A KEGG organism pathway
Organism: Corynebacterium casei (Prokaryotes > Bacteria > Actinomycetota > Corynebacterium)
The steps and any description are KEGG's general ones. This genome's genes are matched to them by orthology.

## Reaction sequence 1 (genes listed for only part of it)
(1) L-Glutamate => 4-Aminobutanoate. Reaction R00261. No gene is listed for this step.
(2) 4-Aminobutanoate <=> Succinate semialdehyde. 4-Aminobutanoate + 2-Oxoglutarate <=> Succinate semialdehyde + L-Glutamate (R01648, EC 2.6.1.19). Catalysed by 4-aminobutyrate aminotransferase / (S)-3-amino-2-methylpropionate transaminase / 5-aminovalerate transaminase: CCASEI_04040.
(3) Succinate semialdehyde => Succinate. Succinate semialdehyde + NAD+ + H2O <=> Succinate + NADH + H+ (R00713, EC 1.2.1.16). Catalysed by succinate-semialdehyde dehydrogenase / glutarate-semialdehyde dehydrogenase: CCASEI_04250, CCASEI_10865, CCASEI_10895. Alternatively: Succinate semialdehyde + NADP+ + H2O <=> Succinate + NADPH + H+ (R00714, EC 1.2.1.16, 1.2.1.79). Catalysed by succinate-semialdehyde dehydrogenase / glutarate-semialdehyde dehydrogenase: CCASEI_04250, CCASEI_10865, CCASEI_10895.

## Further reactions
Acetyl-CoA <=> Acetoacetyl-CoA. 2 Acetyl-CoA <=> CoA + Acetoacetyl-CoA (R00238, EC 2.3.1.9). Catalysed by acetyl-CoA C-acetyltransferase: CCASEI_04155, CCASEI_13800.
Acetoacetate <=> Acetoacetyl-CoA. Succinyl-CoA + Acetoacetate <=> Succinate + Acetoacetyl-CoA (R00410, EC 2.8.3.5). Catalysed by 3-oxoacid CoA-transferase subunit A: CCASEI_13790; 3-oxoacid CoA-transferase subunit B: CCASEI_13785.
Succinate <=> Fumarate. Quinone + Succinate <=> Hydroquinone + Fumarate (R02164, EC 1.3.5.1). Catalysed by succinate dehydrogenase flavoprotein subunit: sdhA (CCASEI_02095); succinate dehydrogenase iron-sulfur subunit: CCASEI_02100; succinate dehydrogenase cytochrome b subunit: CCASEI_02090.
Pyruvate => (S)-2-Acetolactate. (S)-2-Acetolactate + CO2 <=> 2 Pyruvate (R00226, EC 2.2.1.6). Catalysed by acetolactate synthase I/II/III large subunit: CCASEI_04050, CCASEI_08360, CCASEI_12235; acetolactate synthase I/III small subunit: ilvH (CCASEI_08355).
(S)-2-Acetolactate => (R)-Acetoin. (S)-2-Acetolactate <=> (R)-Acetoin + CO2 (R02948, EC 4.1.1.5). Catalysed by acetolactate decarboxylase: CCASEI_03650.
Crotonoyl-CoA <=> (S)-3-Hydroxybutanoyl-CoA. (S)-3-Hydroxybutanoyl-CoA <=> Crotonoyl-CoA + H2O (R03026, EC 4.2.1.150, 4.2.1.17). Catalysed by enoyl-CoA hydratase: CCASEI_04165; short-chain-enoyl-CoA hydratase: CCASEI_13715.
(S)-3-Hydroxybutanoyl-CoA <=> Acetoacetyl-CoA. (S)-3-Hydroxybutanoyl-CoA + NADP+ <=> Acetoacetyl-CoA + NADPH + H+ (R01976, EC 1.1.1.157). Catalysed by 3-hydroxybutyryl-CoA dehydrogenase: CCASEI_13720.
Succinyl-CoA <=> Succinate. Succinyl-CoA + Acetate <=> Acetyl-CoA + Succinate (R10343, EC 2.8.3.18). Catalysed by succinyl-CoA:acetate CoA-transferase: CCASEI_12120.

## Compounds on the reference map, across all species
Pyruvate; Acetyl-CoA; L-Glutamate; 2-Oxoglutarate; Succinate; Succinyl-CoA; Fumarate; Methanol; Butanoyl-CoA; Acetoacetate; Acetone; Succinate semialdehyde; Butanoic acid; Acetoacetyl-CoA; 4-Aminobutanoate; (S)-3-Hydroxy-3-methylglutaryl-CoA; (R)-Malate; Diacetyl; (R)-Acetoin; Crotonoyl-CoA; 4-Hydroxybutanoic acid; (R)-3-Hydroxybutanoate; (S)-3-Hydroxybutanoyl-CoA; Maleic acid; Butanal; (S)-Acetoin; Propan-2-ol; Vinylacetyl-CoA; Glutaconyl-1-CoA; Butanoylphosphate; 2-Hydroxyglutarate; (R,R)-Butane-2,3-diol; (S,S)-Butane-2,3-diol; 2-Hydroxyglutaryl-CoA; (R)-3-Hydroxybutanoyl-CoA; (R)-3-((R)-3-Hydroxybutanoyloxy)butanoate; (S)-2-Acetolactate; 1-Butanol; Poly-beta-hydroxybutyrate; 3-Butynoate; 3-Butyn-1-al; 3-Butyn-1-ol; 4-Hydroxybutyryl-CoA; Methyl acetate; meso-2,3-Butanediol; Propane; Butane

The pathway described above: Butanoate metabolism - Corynebacterium casei
KEGG pathway ccg00650
Class: Metabolism > Carbohydrate metabolism

## Related pathways
Glycolysis / Gluconeogenesis; Citrate cycle (TCA cycle); Alanine, aspartate and glutamate metabolism; Arginine and proline metabolism; Pyruvate metabolism; Vitamin B6 metabolism
